Vancomycin resistance - Azospirillum ramasamyi
KEGG pathway azm01502
Organism: Azospirillum ramasamyi (Prokaryotes > Bacteria > Alphaproteobacteria > Azospirillum)
Projected from a reference pathway through KEGG orthologs, so not all of it need apply to this organism.
Class: Human Diseases > Drug resistance: antimicrobial

Genes:
DM194_11510: D-alanyl-D-alanine dipeptidase [K08641; EC 3.4.13.22]
DM194_07725: D-alanine--D-alanine ligase [K01921; EC 6.3.2.4]
alr (DM194_24990): alanine racemase [K01775; EC 5.1.1.1]
DM194_07685: UDP-N-acetylmuramoylalanyl-D-glutamyl-2,6-diaminopimelate--D-alanyl-D-alanine ligase [K01929; EC 6.3.2.10]
DM194_07690: phospho-N-acetylmuramoyl-pentapeptide-transferase [K01000; EC 2.7.8.13]
DM194_23785: glycosyltransferase [K02563; EC 2.4.1.227]
murG (DM194_07705): undecaprenyldiphospho-muramoylpentapeptide beta-N-acetylglucosaminyltransferase [K02563; EC 2.4.1.227]
